Type III secretion system in Brevibacterium aurantiacum SMQ-1335

Genome GCF_001729525.1 (Actinomycetota); 1 of 37 orthologous groups present.

- MltE, Lytic murein transglycosylase or regulatory protein (may contain LysM/invasin domain), includes type III secretion system proteins IagB/IpgF/YsaH (COG0741): BLSMQ_RS11890 (WP_009883122.1, 376 aa)
Not found in this genome: FlgN (COG3418), LcrH (COG6021), LcrQ (COG6030), SctA (COG6009), SctB (COG6010), SctD (COG6011), SctE (COG5613), SctF (COG6012), SctG (COG3126), SctI (COG6013), SctJ (COG4669), SctK (COG6014), SctL (COG1317), SctN (COG1157), SctO (COG6015), SctP (COG6016), SctQ (COG1886), SctR (COG4790), SctS (COG4794), SctT (COG4791), SctU (COG4792), SctV (COG4789), SctW (COG6017), SycN (COG6023), TyeA (COG6024), YlqH (COG2257), YopE (COG6025), YopH (COG5599), YopM (COG4886), YopP (COG6026), YopR (COG6028), YopT (COG6029), YscB (COG6020), YscE (COG6019), YscG (COG6018), YscX (COG6022)
